Peptidoglycan biosynthesis in Cognatiyoonia sediminum

Class: Cell wall biogenesis. Proteins placed by automatic annotation (unreviewed entries).

Member: D-alanine--D-alanine ligase (EC 6.3.2.4). Genes: ddl (SAMN05444003_0181, A0A1M5LA01)
  2 D-alanine + ATP = D-alanyl-D-alanine + ADP + phosphate + H(+) [RHEA:11224]
Member: UDP-N-acetylmuramate dehydrogenase (EC 1.3.1.98). Genes: murB (SAMN05444003_0180, A0A1M5LA16)
  UDP-N-acetyl-alpha-D-muramate + NADP(+) = UDP-N-acetyl-3-O-(1-carboxyvinyl)-alpha-D-glucosamine + NADPH + H(+) [RHEA:12248]
Member: glutamate racemase (EC 5.1.1.3). Genes: murI (SAMN05444003_0466, A0A1M5LUG0)
  L-glutamate = D-glutamate [RHEA:12813]
Member: UDP-N-acetylmuramoyl-L-alanine--D-glutamate ligase (EC 6.3.2.9). Genes: murD (SAMN05444003_0172, A0A1M5L9C1)
  UDP-N-acetyl-alpha-D-muramoyl-L-alanine + D-glutamate + ATP = UDP-N-acetyl-alpha-D-muramoyl-L-alanyl-D-glutamate + ADP + phosphate + H(+) [RHEA:16429]
Member: UDP-N-acetylglucosamine 1-carboxyvinyltransferase (EC 2.5.1.7). Genes: murA (SAMN05444003_3033, A0A1M5SLE9)
  phosphoenolpyruvate + UDP-N-acetyl-alpha-D-glucosamine = UDP-N-acetyl-3-O-(1-carboxyvinyl)-alpha-D-glucosamine + phosphate [RHEA:18681]
Member: UDP-N-acetylmuramate--L-alanine ligase (EC 6.3.2.8). Genes: murC (SAMN05444003_0176, A0A1M5L9L0)
  UDP-N-acetyl-alpha-D-muramate + L-alanine + ATP = UDP-N-acetyl-alpha-D-muramoyl-L-alanine + ADP + phosphate + H(+) [RHEA:23372]
Member: UDP-N-acetylmuramoyl-L-alanyl-D-glutamate--2,6-diaminopimelate ligase (EC 6.3.2.13). Genes: murE (SAMN05444003_0168, A0A1M5L8K5)
  UDP-N-acetyl-alpha-D-muramoyl-L-alanyl-D-glutamate + meso-2,6-diaminopimelate + ATP = UDP-N-acetyl-alpha-D-muramoyl-L-alanyl-gamma-D-glutamyl-meso-2,6-diaminopimelate + ADP + phosphate + H(+) [RHEA:23676]
Member: peptidoglycan glycosyltransferase (EC 2.4.99.28). Genes: SAMN05444003_0342 (A0A1M5LLA4), mrdB (SAMN05444003_1638, A0A1M5NX21), SAMN05444003_1910 (A0A1M5PXW1), mtgA (SAMN05444003_2099, A0A1M5Q7Q8)
  [GlcNAc-(1->4)-Mur2Ac(oyl-L-Ala-gamma-D-Glu-L-Lys-D-Ala-D-Ala)](n)-di-trans,octa-cis-undecaprenyl diphosphate + beta-D-GlcNAc-(1->4)-Mur2Ac(oyl-L-Ala-gamma-D-Glu-L-Lys-D-Ala-D-Ala)-di-trans,octa-cis-undecaprenyl diphosphate = [GlcNAc-(1->4)-Mur2Ac(oyl-L-Ala-gamma-D-Glu-L-Lys-D-Ala-D-Ala)](n+1)-di-trans,octa-cis-undecaprenyl diphosphate + di-trans,octa-cis-undecaprenyl diphosphate + H(+) [RHEA:23708]
Member: UDP-N-acetylmuramoyl-tripeptide--D-alanyl-D-alanine ligase (EC 6.3.2.10). Genes: murF (SAMN05444003_0169, A0A1M5LAP2)
  D-alanyl-D-alanine + UDP-N-acetyl-alpha-D-muramoyl-L-alanyl-gamma-D-glutamyl-meso-2,6-diaminopimelate + ATP = UDP-N-acetyl-alpha-D-muramoyl-L-alanyl-gamma-D-glutamyl-meso-2,6-diaminopimeloyl-D-alanyl-D-alanine + ADP + phosphate + H(+) [RHEA:28374]
Member: phospho-N-acetylmuramoyl-pentapeptide-transferase (EC 2.7.8.13). Genes: mraY (SAMN05444003_0170, A0A1M5L952)
  UDP-N-acetyl-alpha-D-muramoyl-L-alanyl-gamma-D-glutamyl-meso-2,6-diaminopimeloyl-D-alanyl-D-alanine + di-trans,octa-cis-undecaprenyl phosphate = di-trans,octa-cis-undecaprenyl diphospho-N-acetyl-alpha-D-muramoyl-L-alanyl-D-glutamyl-meso-2,6-diaminopimeloyl-D-alanyl-D-alanine + UMP [RHEA:28386]
Member: undecaprenyldiphospho-muramoylpentapeptide beta-N-acetylglucosaminyltransferase (EC 2.4.1.227). Genes: murG (SAMN05444003_0175, A0A1M5L9N5)
  di-trans,octa-cis-undecaprenyl diphospho-N-acetyl-alpha-D-muramoyl-L-alanyl-D-glutamyl-meso-2,6-diaminopimeloyl-D-alanyl-D-alanine + UDP-N-acetyl-alpha-D-glucosamine = di-trans,octa-cis-undecaprenyl diphospho-[N-acetyl-alpha-D-glucosaminyl-(1->4)]-N-acetyl-alpha-D-muramoyl-L-alanyl-D-glutamyl-meso-2,6-diaminopimeloyl-D-alanyl-D-alanine + UDP + H(+) [RHEA:31227]
Other members. Genes: SAMN05444003_0502 (A0A1M5LVK4), SAMN05444003_0561 (A0A1M5M0C3), SAMN05444003_1067 (A0A1M5MXU3), murJ (SAMN05444003_1434, A0A1M5NI88), SAMN05444003_2198 (A0A1M5QMV1), SAMN05444003_2200 (A0A1M5QNF3), SAMN05444003_2501 (A0A1M5RBT4), SAMN05444003_2559 (A0A1M5RFG8), SAMN05444003_2794 (A0A1M5S0M1)
